MapMan bin: Protein translocation > mitochondrion > inner mitochondrion membrane TIM translocation system > component B14-7
Species: Carpinus fangiana
Database: MapMan bin assignment (PLAZA 5.0)
Identifier: 23.2.3.8
Parent bin: Protein translocation > mitochondrion > inner mitochondrion membrane TIM translocation system

Genes assigned to this bin (1):
- Cfa016899
